Adenosylcobalamin biosynthesis in Thalassotalea algicola

Class: Cofactor biosynthesis. Proteins placed by automatic annotation (unreviewed entries).

Sub-pathway: adenosylcobalamin from cob(II)yrinate a,c-diamide
Step 2 of 7: corrinoid adenosyltransferase (EC 2.5.1.17). Genes: cobO (HII17_09185, A0A7Y0LEK9)
  2 cob(II)alamin + reduced [electron-transfer flavoprotein] + 2 ATP = 2 adenosylcob(III)alamin + 2 triphosphate + oxidized [electron-transfer flavoprotein] + 3 H(+) [RHEA:28671]
  2 cob(II)yrinate a,c diamide + reduced [electron-transfer flavoprotein] + 2 ATP = 2 adenosylcob(III)yrinate a,c-diamide + 2 triphosphate + oxidized [electron-transfer flavoprotein] + 3 H(+) [RHEA:11528]

Not placed at a step:
Other members. Genes: cobQ (HII17_09180, A0A7Y0LBY7), HII17_02130 (A0A7Y0Q623)
